Pentose phosphate pathway in Pigmentiphaga H8

Genome GCF_003854895.1 (Betaproteobacteria); 5 of 8 orthologous groups present.

- Zwf, Glucose-6-phosphate dehydrogenase (COG0364; EC 1.1.1.49): EGT29_RS16235 (WP_124689954.1, 505 aa)
- Rpe, Ribulose-5-phosphate 3-epimerase (COG0036; EC 5.1.3.1): EGT29_RS23615 (WP_124691270.1, 238 aa)
- RpiA, Ribose 5-phosphate isomerase A (COG0120; EC 5.3.1.6): EGT29_RS16715 (WP_124690041.1, 228 aa)
- TktA, Transketolase (COG0021; EC 2.2.1.1): EGT29_RS21845 (WP_124690960.1, 682 aa)
- TalB, Transaldolase (COG0176; EC 2.2.1.2): EGT29_RS19015 (WP_124690444.1, 314 aa)
Not found in this genome: Pgl (COG0363), Gnd (COG0362), RpiB (COG0698)
